Organism: Croceibacterium soli. Proteins placed by automatic annotation (unreviewed entries).

Sub-pathway: isocitrate from oxaloacetate
Step 1 of 2: citrate synthase (unknown stereospecificity) (EC 2.3.3.16); citrate (Si)-synthase (EC 2.3.3.1). Genes: GRI75_12000 (A0A6I4UTX7)
  oxaloacetate + acetyl-CoA + H2O = citrate + CoA + H(+) [RHEA:16845]
Step 2 of 2: aconitate hydratase (EC 4.2.1.3); 2-methylisocitrate dehydratase (EC 4.2.1.99). Genes: acnA (GRI75_03085, A0A6I4USQ5)
  citrate = D-threo-isocitrate [RHEA:10336]
  (2S,3R)-3-hydroxybutane-1,2,3-tricarboxylate = 2-methyl-cis-aconitate + H2O [RHEA:17941]

Sub-pathway: succinate from succinyl-CoA (ligase route)
Step 1 of 1: succinate--CoA ligase (ADP-forming) (EC 6.2.1.5); succinate--CoA ligase (GDP-forming) (EC 6.2.1.4). Genes: sucD (GRI75_05175, A0A6I4URG7)
  succinate + ATP + CoA = succinyl-CoA + ADP + phosphate [RHEA:17661]
  GTP + succinate + CoA = succinyl-CoA + GDP + phosphate [RHEA:22120]
Step 1 of 1: succinate--CoA ligase (ADP-forming) (EC 6.2.1.5); succinate--CoA ligase (GDP-forming) (EC 6.2.1.4); malate--CoA ligase (EC 6.2.1.9). Genes: sucC (GRI75_00535, A0A6I4UN38)
  succinate + ATP + CoA = succinyl-CoA + ADP + phosphate [RHEA:17661]
  GTP + succinate + CoA = succinyl-CoA + GDP + phosphate [RHEA:22120]
  (S)-malate + ATP + CoA = (S)-malyl-CoA + ADP + phosphate [RHEA:26193]

Sub-pathway: fumarate from succinate (eukaryal route)
Step 1 of 1: succinate dehydrogenase (EC 1.3.5.1). Genes: GRI75_04375 (A0A6I4UPJ4), sdhB (GRI75_12165, A0A6I4V057)
  a quinone + succinate = fumarate + a quinol [RHEA:40523]

Sub-pathway: (S)-malate from fumarate
Step 1 of 1: fumarate hydratase (EC 4.2.1.2). Genes: fumC (GRI75_01700, A0A6I4UNM1)
  (S)-malate = fumarate + H2O [RHEA:12460]

Not placed at a step:
Other members. Genes: GRI75_01415 (A0A6I4UMV5), sdhD (GRI75_04380, A0A6I4UPV5)

Pathway: tricarboxylic acid cycle (carbohydrate metabolism) in Croceibacterium soli.
